Citric Acid Cycle in Halobacillus hunanensis Marseille P3457
Subsystem of EMBL GEMs Halobacillus hunanensis Marseille P3457, a genome-scale metabolic model of Halobacillus hunanensis Marseille P3457. It holds 13 reactions and 17 genes.
The model file names no subsystems; reactions are grouped by the subsystem or pathway that their identifiers have in BiGG, VMH, KEGG or MetaCyc, so a group may be only a fragment of its pathway.

1. Fumarase, EC 4.2.1.2
   Fumarate + H2O <=> L-Malate  (cytosol)
   Genes: WP_079529294.1

2. Malate dehydrogenase, EC 1.1.1.37
   L-Malate + NAD+ <=> H+ + NADH + Oxaloacetate  (cytosol)
   Genes: WP_079530500.1

3. Citrate synthase, EC 2.3.3.3
   Acetyl-CoA + H2O + Oxaloacetate => Citrate + CoA + H+  (cytosol)
   Genes: WP_079530041.1 or WP_079530502.1

4. Aconitase, EC 4.2.1.3
   Citrate <=> Isocitrate  (cytosol)
   Genes: WP_079530002.1

5. Aconitase (half-reaction B, Isocitrate hydro-lyase), EC 4.2.1.3
   Cis-Aconitate + H2O <=> Isocitrate  (cytosol)
   Genes: WP_079528647.1

6. Isocitrate dehydrogenase (NADP), EC 1.1.1.42
   Isocitrate + NADP+ <=> 2-Oxoglutarate + CO2 + NADPH  (cytosol)
   Genes: WP_079530501.1

7. 2-Oxogluterate dehydrogenase, EC 2.3.1.61
   2-Oxoglutarate + CoA + NAD+ => CO2 + NADH + Succinyl-CoA  (cytosol)
   Genes: WP_079529190.1 and WP_079529191.1 and WP_079529700.1

8. Succinyl-CoA synthetase (ADP-forming), EC 6.2.1.5
   ATP + CoA + Succinate <=> ADP + Phosphate + Succinyl-CoA  (cytosol)
   Genes: WP_079529832.1 and WP_079529833.1

9. 2 oxoglutarate decarboxylase, EC 4.1.1.71
   2-Oxoglutarate + H+ => CO2 + Succinic semialdehyde  (cytosol)
   Genes: WP_079526850.1

10. Aconitase (half-reaction A, Citrate hydro-lyase), EC 4.2.1.3
   Citrate <=> Cis-Aconitate + H2O  (cytosol)
   Genes: WP_079528647.1

11. Malate dehydrogenase (ubiquinone 8 as acceptor)
   L-Malate + Ubiquinone-8 => Oxaloacetate + Ubiquinol-8  (cytosol)
   Genes: WP_079526181.1

12. Malate dehydrogenase (menaquinone 8 as acceptor)
   L-Malate + Menaquinone 8 => Menaquinol 8 + Oxaloacetate  (cytosol)
   Genes: WP_079526181.1

13. Succinate dehydrogenase, EC 1.3.5.1
   FADH2 + Fumarate => FAD + Succinate  (cytosol)
   Genes: WP_079530458.1 and WP_079530459.1 and WP_079530460.1

Genes: WP_079530002.1, WP_079528647.1, WP_079529190.1, WP_079529191.1, WP_079529700.1, WP_079530041.1, WP_079530502.1, WP_079529294.1, WP_079530501.1, WP_079530500.1, WP_079526181.1, WP_079526850.1, WP_079530458.1, WP_079530459.1, WP_079530460.1, WP_079529832.1, WP_079529833.1